Organism: Trichinella pseudospiralis. Proteins placed by automatic annotation (unreviewed entries).

Member: ribonucleoside-diphosphate reductase (EC 1.17.4.1). Genes: Rrm1 (T4D_8345, A0A0V1FFY8), Rrm1 (T4B_5718, A0A0V1IJV6)
  a 2'-deoxyribonucleoside 5'-diphosphate + [thioredoxin]-disulfide + H2O = a ribonucleoside 5'-diphosphate + [thioredoxin]-dithiol [RHEA:23252]

Pathway: DNA replication (genetic information processing) in Trichinella pseudospiralis.
